Organism: Amborella trichopoda
Source: MapMan bin assignment (PLAZA 5.0)

M14-class (1):
ATR0661G305

M14-class (1):
ATR1120G060

M28-class (5):
ATR0048G055, ATR0705G099, ATR0705G108, ATR0561G160, ATR0697G073

MapMan bin: Protein homeostasis > proteolysis > metallopeptidase activities > carboxypeptidase activities
Identifier: 19.4.5.7
Parent bin: Protein homeostasis > proteolysis > metallopeptidase activities
Child terms with annotated genes: Protein homeostasis > proteolysis > metallopeptidase activities > carboxypeptidase activities > M14-class carboxypeptidase (1); Protein homeostasis > proteolysis > metallopeptidase activities > carboxypeptidase activities > M14-class carboxypeptidase (SOL) (1); Protein homeostasis > proteolysis > metallopeptidase activities > carboxypeptidase activities > M28-class carboxypeptidase (5)
